Aliivibrio_sp__A23_bc67__testmultiplegenomes_RAST_fbamodel_SEED_model (TheMEMOLab/SalmonMicrobialGenomeAtlas_SMGA): Phenylalanine metabolism
Organism: Aliivibrio sp.
5 reactions and 13 genes.
The model file names no subsystems; reactions are grouped by the subsystem or pathway that their identifiers have in BiGG, VMH, KEGG or MetaCyc, so a group may be only a fragment of its pathway.

reaction | equation | compartment | EC | gene rule | PMID
rxn00171_c0: acetaldehyde:NAD+ oxidoreductase (CoA-acetylating) | NAD + CoA + Acetaldehyde <-> NADH + Acetyl-CoA + H+ | cytosol_0 | 1.2.1.10 | (Aliivibrio_sp._A23_bc67__testmultiplegenomes.RAST.CDS.1899 or Aliivibrio_sp._A23_bc67__testmultiplegenomes.RAST.CDS.2098 or Aliivibrio_sp._A23_bc67__testmultiplegenomes.RAST.CDS.3632 or Aliivibrio_sp._A23_bc67__testmultiplegenomes.RAST.CDS.1898 or Aliivibrio_sp._A23_bc67__testmultiplegenomes.RAST.CDS.1792) or Aliivibrio_sp._A23_bc67__testmultiplegenomes.RAST.CDS.2098 | -
rxn01843_c0: 2-phenylacetamide amidohydrolase | H2O + H+ + 2-Phenylacetamide <-> NH3 + PACT | cytosol_0 | 3.5.1.4 | Aliivibrio_sp._A23_bc67__testmultiplegenomes.RAST.CDS.2668 | -
rxn04750_c0: (S)-3-hydroxyacyl-CoA:NAD+ oxidoreductase | NAD + 4 H+ + (3S)-3-Hydroxyadipyl-CoA <-> NADH + 3-Oxoadipyl-CoA | cytosol_0 | 1.1.1.157, 1.1.1.35 | Aliivibrio_sp._A23_bc67__testmultiplegenomes.RAST.CDS.981 or Aliivibrio_sp._A23_bc67__testmultiplegenomes.RAST.CDS.223 | -
rxn01893_c0: 2-oxopent-4-enoate hydratase | H2O + Oxopent-4-enoate -> 4-Hydroxy-2-oxovalerate | cytosol_0 | 4.2.1.80 | Aliivibrio_sp._A23_bc67__testmultiplegenomes.RAST.CDS.1952 | -
rxn00493_c0: L-Phenylalanine:2-oxoglutarate aminotransferase | 2-Oxoglutarate + L-Phenylalanine <-> L-Glutamate + Phenylpyruvate | cytosol_0 | 2.6.1.1, 2.6.1.5, 2.6.1.57 | Aliivibrio_sp._A23_bc67__testmultiplegenomes.RAST.CDS.1991 or (Aliivibrio_sp._A23_bc67__testmultiplegenomes.RAST.CDS.3381 or Aliivibrio_sp._A23_bc67__testmultiplegenomes.RAST.CDS.747 or Aliivibrio_sp._A23_bc67__testmultiplegenomes.RAST.CDS.1377) | -